MapMan bin: Protein modification > phosphorylation > protein serine/threonine phosphatase superfamily > PPM/PP2C Mn/Mg-dependent phosphatase families > clade A phosphatase
Species: Davidia involucrata
Database: MapMan bin assignment (PLAZA 5.0)
Identifier: 18.4.25.2.1
Parent bin: Protein modification > phosphorylation > protein serine/threonine phosphatase superfamily > PPM/PP2C Mn/Mg-dependent phosphatase families

Genes assigned to this bin (15):
- Dinv03513
- Dinv05480
- Dinv12454
- Dinv17052
- Dinv26045
- Dinv30365
- Dinv34297
- Dinv36692
- Dinv36795
- Dinv37536
- Dinv37888
- Dinv37979
- Dinv41663
- Dinv41825
- Dinv42348
